(S)-allantoin degradation in Deinococcus koreensis

Class: Nitrogen metabolism. Proteins placed by automatic annotation (unreviewed entries).

Sub-pathway: allantoate from (S)-allantoin
Step 1 of 1: allantoinase (EC 3.5.2.5). Genes: allB (CVO96_11315, A0A2K3UZC4)
  (S)-allantoin + H2O = allantoate + H(+) [RHEA:17029]
